Pag.A17G000946.1.v3.1
Organism: Populus alba x Populus glandulosa

Ligands in cell-cell communication lists:
- Pag.A15G000656.1.v3.1: listed by PlantPhoneDB; from orthologs
- Pag.B12G001031.1.v3.1: listed by PlantPhoneDB; from orthologs
- Pag.B15G000673.1.v3.1: listed by PlantPhoneDB; from orthologs